MapMan bin: Solute transport > primary active transport > V-type ATPase complex > assembly factor (VMA21)
Species: Allium sativum
Database: MapMan bin assignment (PLAZA 5.0)
Identifier: 24.1.1.3
Parent bin: Solute transport > primary active transport > V-type ATPase complex

Genes assigned to this bin (5):
- Asa3G02834
- Asa4G05182
- Asa6G05548
- Asa8G01978
- Asa0G03582
